Oxidative phosphorylation in Nocardiopsis mwathae

Class: Energy metabolism. Proteins placed by automatic annotation (unreviewed entries).

Member: cytochrome-c oxidase (EC 7.1.1.9). Genes: HNR23_001975 (A0A7W9YH90), HNR23_002618 (A0A7W9YI39)
  4 Fe(II)-[cytochrome c] + O2 + 8 H(+)(in) = 4 Fe(III)-[cytochrome c] + 2 H2O + 4 H(+)(out) [RHEA:11436]
